# Secondary metabolism > phenolics > p-coumaroyl-CoA biosynthesis > p-coumarate:CoA ligase (4CL)

Organism: Triticum aestivum
Source: MapMan bin assignment (PLAZA 5.0)

Genes assigned to this bin (11):
LOC123044016, LOC123051893, LOC123128073, LOC123132517, LOC123136589, LOC123137862, LOC123144103, LOC123145165, LOC123149370, LOC123169286, LOC123187773

Identifier: 9.2.1.3
Parent bin: Secondary metabolism > phenolics > p-coumaroyl-CoA biosynthesis
